# Phytohormones > ethylene > perception and signal transduction > EIN3-stabilizing factor (MHZ3)

Organism: Arabidopsis thaliana
Source: MapMan bin assignment (Mercator4 X4, Ensembl Plants 39)

Genes assigned to this bin (2):
- AT1G19370 (uncharacterized protein)
- AT1G75140 (uncharacterized protein)

Identifier: 11.5.2.5
Parent bin: Phytohormones > ethylene > perception and signal transduction
